D-Amino acid metabolism - Neophocaena asiaeorientalis asiaeorientalis (Yangtze finless porpoise)
KEGG pathway nasi00470
Organism: Neophocaena asiaeorientalis asiaeorientalis (Yangtze finless porpoise) (Eukaryotes > Animals > Mammals > Artiodactyla)
Derived from the reference map by orthology, which does not show that the pathway is active here.
Class: Metabolism > Metabolism of other amino acids

Reactions
- cis-4-Hydroxy-D-proline => 1-Pyrroline-4-hydroxy-2-carboxylate. cis-4-Hydroxy-D-proline + Oxygen <=> 1-Pyrroline-4-hydroxy-2-carboxylate + Hydrogen peroxide (R04221, EC 1.4.3.3). Catalysed by D-amino-acid oxidase: DAO (112397383).
- D-Ornithine => 5-Amino-2-oxopentanoic acid. D-Ornithine + H2O + Oxygen <=> 5-Amino-2-oxopentanoic acid + Ammonia + Hydrogen peroxide (R02457, EC 1.4.3.3). Catalysed by D-amino-acid oxidase: DAO.
- D-Arginine => 5-Guanidino-2-oxopentanoate. D-Arginine + H2O + Oxygen <=> 5-Guanidino-2-oxopentanoate + Ammonia + Hydrogen peroxide (R02923, EC 1.4.3.3). Catalysed by D-amino-acid oxidase: DAO.
- D-Aspartate => Oxaloacetate. D-Aspartate + H2O + Oxygen <=> Oxaloacetate + Ammonia + Hydrogen peroxide (R00359, EC 1.4.3.1). Catalysed by D-aspartate oxidase: DDO (112396951).
- D-Glutamine => D-Glutamate. D-Glutamine + H2O <=> D-Glutamate + Ammonia (R01579, EC 3.5.1.2). Catalysed by glutaminase: GLS (112392138), GLS2 (112394275).
- D-Glutamate => 5-Oxo-D-proline. D-Glutamate <=> 5-Oxo-D-proline + H2O (R01583, EC 4.2.1.48). Catalysed by D-glutamate cyclase: DGLUCY (112393856).
- L-Serine <=> D-Serine (R00589, EC 5.1.1.18). Catalysed by serine racemase: SRR (112394091).
- D-Proline => 1-Pyrroline-2-carboxylate. D-Proline + Oxygen <=> 1-Pyrroline-2-carboxylate + Hydrogen peroxide (R02894, EC 1.4.3.3). Catalysed by D-amino-acid oxidase: DAO.
